Lipid metabolism > fatty acid biosynthesis > endoplasmic reticulum-localized fatty acid elongase (FAE) system
Anthoceros agrestis, MapMan bin assignment (PLAZA 5.0)

Identifier: 5.1.6
Parent bin: Lipid metabolism > fatty acid biosynthesis
Child terms with annotated genes: Lipid metabolism > fatty acid biosynthesis > endoplasmic reticulum-localized fatty acid elongase (FAE) system > fatty acid elongation complex (11)

Lipid metabolism > fatty acid biosynthesis > endoplasmic reticulum-localized fatty acid elongase (FAE) system > fatty acid elongation complex (11):
- AagrBONN_evm.TU.Sc2ySwM_117.2746
- AagrBONN_evm.TU.Sc2ySwM_228.1037
- AagrBONN_evm.TU.Sc2ySwM_228.2271
- AagrBONN_evm.TU.Sc2ySwM_228.2272
- AagrBONN_evm.TU.Sc2ySwM_228.3617
- AagrBONN_evm.TU.Sc2ySwM_344.1094
- AagrBONN_evm.TU.Sc2ySwM_344.2572
- AagrBONN_evm.TU.Sc2ySwM_344.3253
- AagrBONN_evm.TU.Sc2ySwM_344.4991
- AagrBONN_evm.TU.Sc2ySwM_362.1268
- AagrBONN_evm.TU.Sc2ySwM_368.2695
